Organism: Homo sapiens
Evidence: text mining, prediction, high-throughput screens or automatic expansion of pathway diagrams; not curated as such by hand

Text-mined or predicted regulation:
Transcription factors without a cited paper, each regulates transcription of [this gene product]: E2F4, FOS, STAT1 [PAZAR, DoRothEA confidence D]; SMAD4 [ReMap, DoRothEA confidence D]

Target: PGM3
Identifier: O95394
Protein name: Phosphoacetylglucosamine mutase